Formaldehyde assimilation via RuMP pathway in Paenibacillus hemerocallicola

Class: One-carbon metabolism. Proteins placed by automatic annotation (unreviewed entries).

Sub-pathway: D-fructose 6-phosphate from D-ribulose 5-phosphate and formaldehyde
Step 1 of 2: 3-hexulose-6-phosphate synthase (EC 4.1.2.43). Genes: hxlA (FE784_35560, A0A5C4SZP4)
  D-ribulose 5-phosphate + formaldehyde = D-arabino-hex-3-ulose 6-phosphate [RHEA:25201]
